A KEGG organism pathway
Organism: Cytophaga hutchinsonii (Prokaryotes > Bacteria > Bacteroidota > Cytophaga)
Derived from the reference map by orthology, which does not show that the pathway is active here.

[Reaction sequence 1 (genes listed for only part of it)]
1. L-Glutamate => N-Acetyl-L-glutamate. Reaction R00259. No gene is listed for this step.
2. N-Acetyl-L-glutamate => N-Acetyl-L-glutamate 5-phosphate. ATP + N-Acetyl-L-glutamate <=> ADP + N-Acetyl-L-glutamate 5-phosphate (R02649, EC 2.7.2.8). Catalysed by acetylglutamate kinase: argB (CHU_3086).
3. N-Acetyl-L-glutamate 5-phosphate => N-Acetyl-L-glutamate 5-semialdehyde. N-Acetyl-L-glutamate 5-semialdehyde + Orthophosphate + NADP+ <=> N-Acetyl-L-glutamate 5-phosphate + NADPH + H+ (R03443, EC 1.2.1.38). Catalysed by N-acetyl-gamma-glutamyl-phosphate reductase: argC (CHU_3081).
4. N-Acetyl-L-glutamate 5-semialdehyde => N-Acetylornithine. N-Acetylornithine + 2-Oxoglutarate <=> N-Acetyl-L-glutamate 5-semialdehyde + L-Glutamate (R02283, EC 2.6.1.11). Catalysed by acetylornithine/N-succinyldiaminopimelate aminotransferase: astC (CHU_3083).
5. N-Acetylornithine + Carbamoyl phosphate => N-Acetyl-L-citrulline. Reaction R07245. No gene is listed for this step.
6. N-Acetyl-L-citrulline => L-Citrulline. N-Acetyl-L-citrulline + H2O <=> Acetate + L-Citrulline (R09107, EC 3.5.1.16). Catalysed by acetylornithine deacetylase: argE (CHU_3087).
7. L-Citrulline + L-Aspartate => N-(L-Arginino)succinate. ATP + L-Citrulline + L-Aspartate <=> AMP + Diphosphate + N-(L-Arginino)succinate (R01954, EC 6.3.4.5). Catalysed by argininosuccinate synthase: argG (CHU_3080).
8. N-(L-Arginino)succinate => L-Arginine + Fumarate. N-(L-Arginino)succinate <=> Fumarate + L-Arginine (R01086, EC 4.3.2.1). Catalysed by argininosuccinate lyase: argH (CHU_3088).

[Reaction sequence 2 (genes listed for only part of it)]
1. Ammonia => L-Glutamine. ATP + L-Glutamate + Ammonia <=> ADP + Orthophosphate + L-Glutamine (R00253, EC 6.3.1.2). Catalysed by glutamine synthetase: glnA (CHU_2502), glnA (CHU_1734), glnA (CHU_1735).
2. L-Glutamine => Carbamoyl phosphate. 2 ATP + L-Glutamine + HCO3- + H2O <=> 2 ADP + Orthophosphate + L-Glutamate + Carbamoyl phosphate (R00575, EC 6.3.5.5). Catalysed by carbamoyl-phosphate synthase large subunit: carB (CHU_3278); carbamoyl-phosphate synthase small subunit: carA (CHU_3134).
3. Carbamoyl phosphate => L-Citrulline. Reaction R01398. No gene is listed for this step.
4. L-Citrulline => N-(L-Arginino)succinate. Reaction R01954 (argG), as in step 7 of reaction sequence 1.
5. N-(L-Arginino)succinate => L-Arginine. Reaction R01086 (argH), as in step 8 of reaction sequence 1.
6. L-Arginine => CO2 + Ammonia. Reaction R13308. No gene is listed for this step.

[Further reactions]
* N-Acetylornithine => L-Ornithine. N-Acetylornithine + H2O <=> Acetate + L-Ornithine (R00669, EC 3.5.1.16). Catalysed by acetylornithine deacetylase: argE.
* L-Arginine => L-Ornithine + Urea. L-Arginine + H2O <=> L-Ornithine + Urea (R00551, EC 3.5.3.1). Catalysed by arginase: rocF (CHU_3637).
* L-Glutamine => Ammonia. L-Glutamine + H2O <=> L-Glutamate + Ammonia (R00256, EC 3.5.1.2, 6.3.5.5). Catalysed by glutaminase: yneH (CHU_1741); carbamoyl-phosphate synthase large subunit: carB; carbamoyl-phosphate synthase small subunit: carA.
* Urea => Ammonia + HCO3-. Urea + 2 H2O <=> HCO3- + 2 Ammonia (R13420, EC 3.5.1.5). Catalysed by urease subunit alpha: ureC (CHU_1261); urease subunit gamma/beta: ureA (CHU_1260).
* 2-Oxoglutarate => L-Glutamate. L-Aspartate + 2-Oxoglutarate <=> Oxaloacetate + L-Glutamate (R00355, EC 2.6.1.1). Catalysed by aspartate aminotransferase: aspB (CHU_0784).

This pathway is Arginine biosynthesis - Cytophaga hutchinsonii.
KEGG pathway chu00220
Class: Metabolism > Amino acid metabolism
